Pathway: Lysosome - Amycolatopsis thermalba
KEGG pathway athm04142
Organism: Amycolatopsis thermalba (Prokaryotes > Bacteria > Actinomycetota > Amycolatopsis)
Genes are placed on KEGG's reference pathway by orthology. The organism may not use every step.
Only part of this genome's gene assignments is listed here.
Class: Cellular Processes > Transport and catabolism

Lysosomes are membrane-delimited organelles in animal cells serving as the cell's main digestive compartment to which all sorts of macromolecules are delivered for degradation. They contain more than 40 hydrolases in an acidic environment (pH of about 5). After synthesis in the ER, lysosomal enzymes are decorated with mannose-6-phosphate residues, which are recognized by mannose-6-phosphate receptors in the trans-Golgi network. They are packaged into clathrin-coated vesicles and are transported to late endosomes. Substances for digestion are acquired by the lysosomes via a series of processes including endocytosis, phagocytosis, and autophagy.

Genes:
- uidA (L1857_21355): beta-glucuronidase [K01195; EC 3.2.1.31]
- L1857_33045: beta-N-acetylhexosaminidase [K12373; EC 3.2.1.52]
